Pathway: Monobactam biosynthesis - Dinoroseobacter shibae
KEGG pathway dsh00261
Organism: Dinoroseobacter shibae (Prokaryotes > Bacteria > Alphaproteobacteria > Dinoroseobacter)
Projected from a reference pathway through KEGG orthologs, so not all of it need apply to this organism.
Class: Metabolism > Biosynthesis of other secondary metabolites

Reactions
* L-Aspartate => 4-Phospho-L-aspartate. ATP + L-Aspartate <=> ADP + 4-Phospho-L-aspartate (R00480, EC 2.7.2.4). Catalysed by aspartate kinase: lysC (Dshi_2061).
* Sulfate => Adenylyl sulfate. ATP + Sulfate <=> Diphosphate + Adenylyl sulfate (R00529, EC 2.7.7.4). Catalysed by sulfate adenylyltransferase: Dshi_2656.
* Pyruvate + L-Aspartate 4-semialdehyde => (2S,4S)-4-Hydroxy-2,3,4,5-tetrahydrodipicolinate. L-Aspartate 4-semialdehyde + Pyruvate <=> (2S,4S)-4-Hydroxy-2,3,4,5-tetrahydrodipicolinate + H2O (R10147, EC 4.3.3.7). Catalysed by 4-hydroxy-tetrahydrodipicolinate synthase: dapA (Dshi_0149).
* (2S,4S)-4-Hydroxy-2,3,4,5-tetrahydrodipicolinate => 2,3,4,5-Tetrahydrodipicolinate. 2,3,4,5-Tetrahydrodipicolinate + NAD+ + H2O <=> (2S,4S)-4-Hydroxy-2,3,4,5-tetrahydrodipicolinate + NADH + H+ (R04198, EC 1.17.1.8). Catalysed by 4-hydroxy-tetrahydrodipicolinate reductase: dapB (Dshi_3040).
* (2S,4S)-4-Hydroxy-2,3,4,5-tetrahydrodipicolinate => 2,3,4,5-Tetrahydrodipicolinate. 2,3,4,5-Tetrahydrodipicolinate + NADP+ + H2O <=> (2S,4S)-4-Hydroxy-2,3,4,5-tetrahydrodipicolinate + NADPH + H+ (R04199, EC 1.17.1.8). Catalysed by 4-hydroxy-tetrahydrodipicolinate reductase: dapB.

Other genes on the map
* asd (Dshi_3240): aspartate-semialdehyde dehydrogenase [K00133; EC 1.2.1.11]
